One subsystem of EMBL GEMs Rathayibacter tritici NCPPB 1953, a genome-scale metabolic model of Rathayibacter tritici NCPPB 1953: 3 reactions and 3 genes.
The model file names no subsystems; reactions are grouped by the subsystem or pathway that their identifiers have in BiGG, VMH, KEGG or MetaCyc, so a group may be only a fragment of its pathway.

- AMP + Inorganic triphosphate <=> ADP + Diphosphate in the cytosol. Adenylate kinase (Inorganic triphosphate) (EC 2.7.4.3), encoded by WP_068251488.1.
- ATP + Ammonium + UTP => ADP + CTP + 2 H+ + Phosphate in the cytosol. CTP synthase  NH3 (EC 6.3.4.2), encoded by WP_084415835.1.
- H+ + H2O + 5-Methylcytosine <=> Ammonium + Thymine in the cytosol. 5-Methylcytosine aminohydrolase (EC 3.5.4.1), encoded by WP_068255418.1.

Genes: WP_068251488.1, WP_084415835.1, WP_068255418.1

Subsystem: Nucleotide Metabolism